Abhd18
Organism: Rattus norvegicus (translated from human by orthology)
Evidence: text mining, prediction, high-throughput screens or automatic expansion of pathway diagrams; not curated as such by hand
Identifier: D4A556

Text-mined or predicted regulation:
- Transcription factors without a cited paper, each regulates transcription of Abhd18: A0A8I5ZMQ8, Foxa1, Gata3, Hnf4a, Mitf, Runx1, Zfp263 [PAZAR, DoRothEA confidence D]